Pathway: Benzoate degradation - Hymenobacter monticola
KEGG pathway hmt00362
Organism: Hymenobacter monticola (Prokaryotes > Bacteria > Bacteroidota > Hymenobacter)
Genes are placed on KEGG's reference pathway by orthology. The organism may not use every step.
Class: Metabolism > Xenobiotics biodegradation and metabolism

Reactions
2-Oxo-2,3-dihydrofuran-5-acetate => 3-Oxoadipate. 2-Oxo-2,3-dihydrofuran-5-acetate + H2O <=> 3-Oxoadipate (R02991, EC 3.1.1.24). Catalysed by 3-oxoadipate enol-lactonase: pcaD (MTP16_23735).
Cyclohexane-1-carboxylate => trans-4-Hydroxycyclohexanecarboxylate. Cyclohexane-1-carboxylate + 2 Reduced ferredoxin + Oxygen + 2 H+ <=> trans-4-Hydroxycyclohexanecarboxylate + 2 Oxidized ferredoxin + H2O (R13327, EC 1.14.15.40). Catalysed by ferredoxin, 2Fe-2S: MTP16_01065, MTP16_09520, MTP16_09720.
Catechol => 2-Hydroxymuconate semialdehyde. Catechol + Oxygen <=> 2-Hydroxymuconate semialdehyde (R00816, EC 1.13.11.2). Catalysed by catechol 2,3-dioxygenase: MTP16_16580.
2-Hydroxymuconate semialdehyde => 2-Hydroxymuconate. 2-Hydroxymuconate semialdehyde + NAD+ + H2O <=> 2-Hydroxymuconate + NADH + H+ (R02762, EC 1.2.1.85). Catalysed by aminomuconate-semialdehyde/2-hydroxymuconate-6-semialdehyde dehydrogenase: MTP16_05670.
3-Oxoadipyl-CoA => Succinyl-CoA + Acetyl-CoA. Succinyl-CoA + Acetyl-CoA <=> CoA + 3-Oxoadipyl-CoA (R00829, EC 2.3.1.16, 2.3.1.174). Catalysed by acetyl-CoA acyltransferase: MTP16_09005; 3-oxoadipyl-CoA thiolase: pcaF (MTP16_23760).
3,4-Dihydroxybenzoate => 3-Carboxy-cis,cis-muconate. 3,4-Dihydroxybenzoate + Oxygen <=> 3-Carboxy-cis,cis-muconate (R01631, EC 1.13.11.3). Catalysed by protocatechuate 3,4-dioxygenase, alpha subunit: pcaG (MTP16_23725); protocatechuate 3,4-dioxygenase, beta subunit: pcaH (MTP16_23720).
3-Carboxy-cis,cis-muconate => 2-Carboxy-2,5-dihydro-5-oxofuran-2-acetate. 2-Carboxy-2,5-dihydro-5-oxofuran-2-acetate <=> 3-Carboxy-cis,cis-muconate (R03307, EC 5.5.1.2). Catalysed by 3-carboxy-cis,cis-muconate cycloisomerase: pcaB (MTP16_23730).
2-Carboxy-2,5-dihydro-5-oxofuran-2-acetate <=> 2-Oxo-2,3-dihydrofuran-5-acetate. 2-Carboxy-2,5-dihydro-5-oxofuran-2-acetate <=> 2-Oxo-2,3-dihydrofuran-5-acetate + CO2 (R03470, EC 4.1.1.44). Catalysed by 4-carboxymuconolactone decarboxylase: pcaC (MTP16_23740).
4-Hydroxybenzoate <=> 3,4-Dihydroxybenzoate. 4-Hydroxybenzoate + Oxygen + NADPH + H+ <=> 3,4-Dihydroxybenzoate + NADP+ + H2O (R01298, EC 1.14.13.2). Catalysed by p-hydroxybenzoate 3-monooxygenase: MTP16_23745.
3-Hydroxypimeloyl-CoA => 3-Oxopimeloyl-CoA. 3-Hydroxypimeloyl-CoA + NAD+ <=> 3-Oxopimeloyl-CoA + NADH + H+ (R05305, EC 1.1.1.35). Catalysed by 3-hydroxyacyl-CoA dehydrogenase: MTP16_08995.
3-Oxopimeloyl-CoA => Glutaryl-CoA. 3-Oxopimeloyl-CoA + CoA <=> Glutaryl-CoA + Acetyl-CoA (R05586, EC 2.3.1.16). Catalysed by acetyl-CoA acyltransferase: MTP16_09005.
Glutaryl-CoA => Crotonoyl-CoA. Glutaryl-CoA + Electron-transferring flavoprotein <=> Crotonoyl-CoA + Reduced electron-transferring flavoprotein + CO2 (R02488, EC 1.3.8.6). Catalysed by glutaryl-CoA dehydrogenase: MTP16_03915.
Crotonoyl-CoA => (S)-3-Hydroxybutanoyl-CoA. (S)-3-Hydroxybutanoyl-CoA <=> Crotonoyl-CoA + H2O (R03026, EC 4.2.1.17). Catalysed by enoyl-CoA hydratase: MTP16_19755.
(S)-3-Hydroxybutanoyl-CoA => Acetoacetyl-CoA. (S)-3-Hydroxybutanoyl-CoA + NADP+ <=> Acetoacetyl-CoA + NADPH + H+ (R01976, EC 1.1.1.157). Catalysed by 3-hydroxybutyryl-CoA dehydrogenase: MTP16_08725, MTP16_15985.
Acetoacetyl-CoA => Acetyl-CoA. 2 Acetyl-CoA <=> CoA + Acetoacetyl-CoA (R00238, EC 2.3.1.16, 2.3.1.9). Catalysed by acetyl-CoA C-acetyltransferase: MTP16_20000; acetyl-CoA acyltransferase: MTP16_09005.
3-Sulfocatechol => 2-Hydroxymuconate. 3-Sulfocatechol + Oxygen + H2O <=> 2-Hydroxymuconate + Sulfite (R07795, EC 1.13.11.2). Catalysed by catechol 2,3-dioxygenase: MTP16_16580.
